# Pentose and glucuronate interconversions - Leptolyngbya sp. NIES-3755
KEGG pathway len00040
Organism: Leptolyngbya sp. NIES-3755 (Prokaryotes > Bacteria > Cyanobacteriota > Leptolyngbya)
Derived from the reference map by orthology, which does not show that the pathway is active here.
Class: Metabolism > Carbohydrate metabolism

## Reactions
* UDP-glucose <=> UDP-glucuronate. UDP-glucose + H2O + 2 NAD+ <=> UDP-glucuronate + 2 NADH + 2 H+ (R00286, EC 1.1.1.22). Catalysed by UDPglucose 6-dehydrogenase: LEP3755_01510, LEP3755_05720.
* Xylitol <=> D-Xylulose. Xylitol + NAD+ <=> D-Xylulose + NADH + H+ (R01896, EC 1.1.1.14). Catalysed by L-iditol 2-dehydrogenase: LEP3755_32920, LEP3755_13650.
* D-Ribulose 5-phosphate <=> D-Xylulose 5-phosphate (R01529, EC 5.1.3.1). Catalysed by ribulose-phosphate 3-epimerase: LEP3755_40340.
* D-Ribulose <=> D-Ribulose 5-phosphate. ATP + D-Ribulose <=> ADP + D-Ribulose 5-phosphate (R01526, EC 2.7.1.47). Catalysed by D-ribulokinase: LEP3755_58430.
